Organism: Xenorhabdus ishibashii. Proteins placed by automatic annotation (unreviewed entries).

Sub-pathway: UDP-4-deoxy-4-formamido-beta-L-arabinose from UDP-alpha-D-glucuronate
Step 1 of 3: UDP-glucuronic acid oxidase (UDP-4-keto-hexauronic acid decarboxylating) (EC 1.1.1.305); UDP-4-amino-4-deoxy-L-arabinose formyltransferase (EC 2.1.2.13). Genes: arnA (Xish_03144, A0A2D0KAF0)
  UDP-alpha-D-glucuronate + NAD(+) = UDP-beta-L-threo-pentopyranos-4-ulose + CO2 + NADH [RHEA:24702]
  UDP-4-amino-4-deoxy-beta-L-arabinose + (6R)-10-formyltetrahydrofolate = UDP-4-deoxy-4-formamido-beta-L-arabinose + (6S)-5,6,7,8-tetrahydrofolate + H(+) [RHEA:24706]
Step 2 of 3: UDP-4-amino-4-deoxy-L-arabinose aminotransferase (EC 2.6.1.87). Genes: arnB (Xish_03142, A0A2D0KKL4)
  UDP-4-amino-4-deoxy-beta-L-arabinose + 2-oxoglutarate = UDP-beta-L-threo-pentopyranos-4-ulose + L-glutamate [RHEA:24710]

Pathway: UDP-4-deoxy-4-formamido-beta-L-arabinose biosynthesis (nucleotide-sugar biosynthesis) in Xenorhabdus ishibashii.
